# RNA processing > RNA decay > exosome complex > associated co-factors > Nuclear Exosome Targeting (NEXT) activation complex

Organism: Arabidopsis thaliana
Source: MapMan bin assignment (Mercator4 X4, Ensembl Plants 39)

RNA processing > RNA decay > exosome complex > associated co-factors > Nuclear Exosome Targeting (NEXT) activation complex > RBM7 component (1):
- AT4G10110 (RNA-binding (RRM/RBD/RNP motifs) family protein)

RNA processing > RNA decay > exosome complex > associated co-factors > Nuclear Exosome Targeting (NEXT) activation complex > ZCCHC8 component (2):
AT1G67210, AT5G38600

Identifier: 16.8.1.2.3
Parent bin: RNA processing > RNA decay > exosome complex > associated co-factors
Child terms with annotated genes: RNA processing > RNA decay > exosome complex > associated co-factors > Nuclear Exosome Targeting (NEXT) activation complex > RBM7 component (1); RNA processing > RNA decay > exosome complex > associated co-factors > Nuclear Exosome Targeting (NEXT) activation complex > ZCCHC8 component (2)
